Spermidine biosynthesis in Phytohabitans houttuyneae

Class: Amine and polyamine biosynthesis. Proteins placed by automatic annotation (unreviewed entries).

Sub-pathway: spermidine from putrescine
Step 1 of 1: spermidine synthase (EC 2.5.1.16). Genes: speE1 (Phou_003640, A0A6V8JY56)
  S-adenosyl 3-(methylsulfanyl)propylamine + putrescine = S-methyl-5'-thioadenosine + spermidine + H(+) [RHEA:12721]
